Peptidoglycan biosynthesis in Mycobacterium lacus

Class: Cell wall biogenesis. Proteins placed by automatic annotation (unreviewed entries).

Member: D-alanine--D-alanine ligase (EC 6.3.2.4). Genes: ddl (MLAC_29140, A0A1X1YQF9)
  2 D-alanine + ATP = D-alanyl-D-alanine + ADP + phosphate + H(+) [RHEA:11224]
Member: UDP-N-acetylmuramate dehydrogenase (EC 1.3.1.98). Genes: murB (MLAC_36760, A0A1X1YNH7)
  UDP-N-acetyl-alpha-D-muramate + NADP(+) = UDP-N-acetyl-3-O-(1-carboxyvinyl)-alpha-D-glucosamine + NADPH + H(+) [RHEA:12248]
Member: glutamate racemase (EC 5.1.1.3). Genes: murI (MLAC_10060, A0A7I7NGC6)
  L-glutamate = D-glutamate [RHEA:12813]
Member: UDP-N-acetylmuramoyl-L-alanine--D-glutamate ligase (EC 6.3.2.9). Genes: murD (MLAC_21610, A0A1X1XYI5)
  UDP-N-acetyl-alpha-D-muramoyl-L-alanine + D-glutamate + ATP = UDP-N-acetyl-alpha-D-muramoyl-L-alanyl-D-glutamate + ADP + phosphate + H(+) [RHEA:16429]
Member: UDP-N-acetylglucosamine 1-carboxyvinyltransferase (EC 2.5.1.7). Genes: murA (MLAC_09830, A0A7I7NH72)
  phosphoenolpyruvate + UDP-N-acetyl-alpha-D-glucosamine = UDP-N-acetyl-3-O-(1-carboxyvinyl)-alpha-D-glucosamine + phosphate [RHEA:18681]
Member: UDP-N-acetylmuramate--L-alanine ligase (EC 6.3.2.8). Genes: murC (MLAC_21580, A0A1X1XY85)
  UDP-N-acetyl-alpha-D-muramate + L-alanine + ATP = UDP-N-acetyl-alpha-D-muramoyl-L-alanine + ADP + phosphate + H(+) [RHEA:23372]
Member: UDP-N-acetylmuramoyl-L-alanyl-D-glutamate--2,6-diaminopimelate ligase (EC 6.3.2.13). Genes: murE (MLAC_21640, A0A7I7NJY2)
  UDP-N-acetyl-alpha-D-muramoyl-L-alanyl-D-glutamate + meso-2,6-diaminopimelate + ATP = UDP-N-acetyl-alpha-D-muramoyl-L-alanyl-gamma-D-glutamyl-meso-2,6-diaminopimelate + ADP + phosphate + H(+) [RHEA:23676]
Member: peptidoglycan glycosyltransferase (EC 2.4.99.28). Genes: ftsW (MLAC_21600, A0A1X1XYF3)
  [GlcNAc-(1->4)-Mur2Ac(oyl-L-Ala-gamma-D-Glu-L-Lys-D-Ala-D-Ala)](n)-di-trans,octa-cis-undecaprenyl diphosphate + beta-D-GlcNAc-(1->4)-Mur2Ac(oyl-L-Ala-gamma-D-Glu-L-Lys-D-Ala-D-Ala)-di-trans,octa-cis-undecaprenyl diphosphate = [GlcNAc-(1->4)-Mur2Ac(oyl-L-Ala-gamma-D-Glu-L-Lys-D-Ala-D-Ala)](n+1)-di-trans,octa-cis-undecaprenyl diphosphate + di-trans,octa-cis-undecaprenyl diphosphate + H(+) [RHEA:23708]
Member: UDP-N-acetylmuramoyl-tripeptide--D-alanyl-D-alanine ligase (EC 6.3.2.10). Genes: murF (MLAC_21630, A0A1X1XYD5)
  D-alanyl-D-alanine + UDP-N-acetyl-alpha-D-muramoyl-L-alanyl-gamma-D-glutamyl-meso-2,6-diaminopimelate + ATP = UDP-N-acetyl-alpha-D-muramoyl-L-alanyl-gamma-D-glutamyl-meso-2,6-diaminopimeloyl-D-alanyl-D-alanine + ADP + phosphate + H(+) [RHEA:28374]
Member: phospho-N-acetylmuramoyl-pentapeptide-transferase (EC 2.7.8.13). Genes: mraY (MLAC_21620, A0A1X1XYL3)
  UDP-N-acetyl-alpha-D-muramoyl-L-alanyl-gamma-D-glutamyl-meso-2,6-diaminopimeloyl-D-alanyl-D-alanine + di-trans,octa-cis-undecaprenyl phosphate = di-trans,octa-cis-undecaprenyl diphospho-N-acetyl-alpha-D-muramoyl-L-alanyl-D-glutamyl-meso-2,6-diaminopimeloyl-D-alanyl-D-alanine + UMP [RHEA:28386]
Member: undecaprenyldiphospho-muramoylpentapeptide beta-N-acetylglucosaminyltransferase (EC 2.4.1.227). Genes: murG (MLAC_21590, A0A1X1XYA8)
  di-trans,octa-cis-undecaprenyl diphospho-N-acetyl-alpha-D-muramoyl-L-alanyl-D-glutamyl-meso-2,6-diaminopimeloyl-D-alanyl-D-alanine + UDP-N-acetyl-alpha-D-glucosamine = di-trans,octa-cis-undecaprenyl diphospho-[N-acetyl-alpha-D-glucosaminyl-(1->4)]-N-acetyl-alpha-D-muramoyl-L-alanyl-D-glutamyl-meso-2,6-diaminopimeloyl-D-alanyl-D-alanine + UDP + H(+) [RHEA:31227]
Member: lipid II isoglutaminyl synthase (glutamine-hydrolyzing) (EC 6.3.5.13); glutaminase (EC 3.5.1.2). Genes: cobQ2 (MLAC_45610, A0A1X1YEU0)
  beta-D-GlcNAc-(1->4)-Mur2Ac(oyl-L-Ala-gamma-D-Glu-L-Lys-D-Ala-D-Ala)-di-trans,octa-cis-undecaprenyl diphosphate + L-glutamine + ATP + H2O = beta-D-GlcNAc-(1->4)-Mur2Ac(oyl-L-Ala-D-isoglutaminyl-L-Lys-D-Ala-D-Ala)-di-trans,octa-cis-undecaprenyl diphosphate + L-glutamate + ADP + phosphate + H(+) [RHEA:57928]
  L-glutamine + H2O = L-glutamate + NH4(+) [RHEA:15889]
Member: lipid II isoglutaminyl synthase (glutamine-hydrolyzing) (EC 6.3.5.13). Genes: murT (MLAC_45620, A0A7I7NS81)
  beta-D-GlcNAc-(1->4)-Mur2Ac(oyl-L-Ala-gamma-D-Glu-L-Lys-D-Ala-D-Ala)-di-trans,octa-cis-undecaprenyl diphosphate + L-glutamine + ATP + H2O = beta-D-GlcNAc-(1->4)-Mur2Ac(oyl-L-Ala-D-isoglutaminyl-L-Lys-D-Ala-D-Ala)-di-trans,octa-cis-undecaprenyl diphosphate + L-glutamate + ADP + phosphate + H(+) [RHEA:57928]
  beta-D-GlcNAc-(1->4)-Mur2Ac(oyl-L-Ala-gamma-D-O-P-Glu-L-Lys-D-Ala-D-Ala)-di-trans,octa-cis-undecaprenyl diphosphate + NH4(+) = beta-D-GlcNAc-(1->4)-Mur2Ac(oyl-L-Ala-D-isoglutaminyl-L-Lys-D-Ala-D-Ala)-di-trans,octa-cis-undecaprenyl diphosphate + phosphate + H(+) [RHEA:57932]
  beta-D-GlcNAc-(1->4)-Mur2Ac(oyl-L-Ala-gamma-D-Glu-L-Lys-D-Ala-D-Ala)-di-trans,octa-cis-undecaprenyl diphosphate + ATP = beta-D-GlcNAc-(1->4)-Mur2Ac(oyl-L-Ala-gamma-D-O-P-Glu-L-Lys-D-Ala-D-Ala)-di-trans,octa-cis-undecaprenyl diphosphate + ADP [RHEA:59488]
Other members. Genes: MLAC_40200 (A0A1X1XMV4), MLAC_40190 (A0A1X1XNC2), MLAC_12990 (A0A1X1YG26), lprQ (MLAC_36750, A0A1X1YNH8), ldtB (MLAC_10720, A0A7I7NH63), MLAC_41180 (A0A7I7NQL8)
